Phosphatidylglycerol biosynthesis in Pseudidiomarina planktonica

Class: Phospholipid metabolism. Proteins placed by automatic annotation (unreviewed entries).

Sub-pathway: phosphatidylglycerol from CDP-diacylglycerol
Step 2 of 2: phosphatidylglycerophosphatase (EC 3.1.3.27). Genes: SAMN06297229_2183 (A0A1Y6FX41)
  a 1,2-diacyl-sn-glycero-3-phospho-(1'-sn-glycero-3'-phosphate) + H2O = a 1,2-diacyl-sn-glycero-3-phospho-(1'-sn-glycerol) + phosphate [RHEA:33751]
